A KEGG organism pathway
Organism: Anoxybacteroides amylolyticum (Prokaryotes > Bacteria > Bacilli > Anoxybacteroides)
Derived from the reference map by orthology, which does not show that the pathway is active here.

Reactions
* UDP-N-acetyl-alpha-D-glucosamine => UDP-N-acetyl-3-(1-carboxyvinyl)-D-glucosamine. Phosphoenolpyruvate + UDP-N-acetyl-alpha-D-glucosamine <=> UDP-N-acetyl-3-(1-carboxyvinyl)-D-glucosamine + Orthophosphate (R00660, EC 2.5.1.7). Catalysed by UDP-N-acetylglucosamine 1-carboxyvinyltransferase: murA (GFC30_343), murA (GFC30_388).
* UDP-N-acetyl-3-(1-carboxyvinyl)-D-glucosamine => UDP-N-acetylmuramate. UDP-N-acetylmuramate + NAD+ <=> UDP-N-acetyl-3-(1-carboxyvinyl)-D-glucosamine + NADH + H+ (R03191, EC 1.3.1.98). Catalysed by UDP-N-acetylmuramate dehydrogenase: murB (GFC30_1421).
* UDP-N-acetylmuramate => UDP-N-acetylmuramoyl-L-alanine. ATP + UDP-N-acetylmuramate + L-Alanine <=> ADP + Orthophosphate + UDP-N-acetylmuramoyl-L-alanine (R03193, EC 6.3.2.8). Catalysed by UDP-N-acetylmuramate--alanine ligase: murC (GFC30_3107).
* UDP-N-acetylmuramoyl-L-alanine => UDP-N-acetylmuramoyl-L-alanyl-D-glutamate. ATP + UDP-N-acetylmuramoyl-L-alanine + D-Glutamate <=> ADP + Orthophosphate + UDP-N-acetylmuramoyl-L-alanyl-D-glutamate (R02783, EC 6.3.2.9). Catalysed by UDP-N-acetylmuramoylalanine--D-glutamate ligase: murD (GFC30_1419).
* UDP-N-acetylmuramoyl-L-alanyl-gamma-D-glutamyl-L-lysine + D-Alanyl-D-alanine => UDPMurNAc(oyl-L-Ala-D-gamma-Glu-L-Lys-D-Ala-D-Ala). ATP + UDP-N-acetylmuramoyl-L-alanyl-gamma-D-glutamyl-L-lysine + D-Alanyl-D-alanine <=> ADP + Orthophosphate + UDPMurNAc(oyl-L-Ala-D-gamma-Glu-L-Lys-D-Ala-D-Ala) (R04573, EC 6.3.2.10). Catalysed by UDP-N-acetylmuramoyl-tripeptide--D-alanyl-D-alanine ligase: murF (GFC30_3320).
* UDPMurNAc(oyl-L-Ala-D-gamma-Glu-L-Lys-D-Ala-D-Ala) + di-trans,poly-cis-Undecaprenyl phosphate => MurAc(oyl-L-Ala-D-gamma-Glu-L-Lys-D-Ala-D-Ala)-diphospho-undecaprenol. UDPMurNAc(oyl-L-Ala-D-gamma-Glu-L-Lys-D-Ala-D-Ala) + di-trans,poly-cis-Undecaprenyl phosphate <=> UMP + MurAc(oyl-L-Ala-D-gamma-Glu-L-Lys-D-Ala-D-Ala)-diphospho-undecaprenol (R05629, EC 2.7.8.13). Catalysed by phospho-N-acetylmuramoyl-pentapeptide-transferase: mraY (GFC30_1418).
* MurAc(oyl-L-Ala-D-gamma-Glu-L-Lys-D-Ala-D-Ala)-diphospho-undecaprenol => Undecaprenyl-diphospho-N-acetylmuramoyl-(N-acetylglucosamine)-L-alanyl-gamma-D-glutamyl-L-lysyl-D-alanyl-D-alanine. MurAc(oyl-L-Ala-D-gamma-Glu-L-Lys-D-Ala-D-Ala)-diphospho-undecaprenol + UDP-N-acetyl-alpha-D-glucosamine <=> Undecaprenyl-diphospho-N-acetylmuramoyl-(N-acetylglucosamine)-L-alanyl-gamma-D-glutamyl-L-lysyl-D-alanyl-D-alanine + UDP (R05662, EC 2.4.1.227). Catalysed by UDP-N-acetylglucosamine--N-acetylmuramyl-(pentapeptide) pyrophosphoryl-undecaprenol N-acetylglucosamine transferase: GFC30_3315.
* UDP-N-acetylmuramoyl-L-alanyl-D-glutamate => UDP-N-acetylmuramoyl-L-alanyl-gamma-D-glutamyl-meso-2,6-diaminopimelate. ATP + UDP-N-acetylmuramoyl-L-alanyl-D-glutamate + meso-2,6-Diaminoheptanedioate <=> ADP + Orthophosphate + UDP-N-acetylmuramoyl-L-alanyl-gamma-D-glutamyl-meso-2,6-diaminopimelate (R02788, EC 6.3.2.13). Catalysed by UDP-N-acetylmuramoyl-L-alanyl-D-glutamate--2,6-diaminopimelate ligase: murE (GFC30_1417).
* UDP-N-acetylmuramoyl-L-alanyl-gamma-D-glutamyl-meso-2,6-diaminopimelate + D-Alanyl-D-alanine => UDP-N-acetylmuramoyl-L-alanyl-D-glutamyl-6-carboxy-L-lysyl-D-alanyl-D-alanine. ATP + UDP-N-acetylmuramoyl-L-alanyl-gamma-D-glutamyl-meso-2,6-diaminopimelate + D-Alanyl-D-alanine <=> ADP + Orthophosphate + UDP-N-acetylmuramoyl-L-alanyl-D-glutamyl-6-carboxy-L-lysyl-D-alanyl-D-alanine (R04617, EC 6.3.2.10). Catalysed by UDP-N-acetylmuramoyl-tripeptide--D-alanyl-D-alanine ligase: murF.
* UDP-N-acetylmuramoyl-L-alanyl-D-glutamyl-6-carboxy-L-lysyl-D-alanyl-D-alanine + di-trans,poly-cis-Undecaprenyl phosphate => Undecaprenyl-diphospho-N-acetylmuramoyl-L-alanyl-D-glutamyl-meso-2,6-diaminopimeloyl-D-alanyl-D-alanine. UDP-N-acetylmuramoyl-L-alanyl-D-glutamyl-6-carboxy-L-lysyl-D-alanyl-D-alanine + di-trans,poly-cis-Undecaprenyl phosphate <=> UMP + Undecaprenyl-diphospho-N-acetylmuramoyl-L-alanyl-D-glutamyl-meso-2,6-diaminopimeloyl-D-alanyl-D-alanine (R05630, EC 2.7.8.13). Catalysed by phospho-N-acetylmuramoyl-pentapeptide-transferase: mraY.
* Undecaprenyl-diphospho-N-acetylmuramoyl-L-alanyl-D-glutamyl-meso-2,6-diaminopimeloyl-D-alanyl-D-alanine => Undecaprenyl-diphospho-N-acetylmuramoyl-(N-acetylglucosamine)-L-alanyl-D-glutamyl-meso-2,6-diaminopimeloyl-D-alanyl-D-alanine. Undecaprenyl-diphospho-N-acetylmuramoyl-L-alanyl-D-glutamyl-meso-2,6-diaminopimeloyl-D-alanyl-D-alanine + UDP-N-acetyl-alpha-D-glucosamine <=> Undecaprenyl-diphospho-N-acetylmuramoyl-(N-acetylglucosamine)-L-alanyl-D-glutamyl-meso-2,6-diaminopimeloyl-D-alanyl-D-alanine + UDP (R05032, EC 2.4.1.227). Catalysed by UDP-N-acetylglucosamine--N-acetylmuramyl-(pentapeptide) pyrophosphoryl-undecaprenol N-acetylglucosamine transferase: GFC30_3315.
* UDP-N-acetyl-3-(1-carboxyvinyl)-D-glucosamine => UDP-N-acetylmuramate. UDP-N-acetylmuramate + NADP+ <=> UDP-N-acetyl-3-(1-carboxyvinyl)-D-glucosamine + NADPH + H+ (R03192, EC 1.3.1.98). Catalysed by UDP-N-acetylmuramate dehydrogenase: murB.
* D-Alanine <=> D-Alanyl-D-alanine. ATP + 2 D-Alanine <=> ADP + Orthophosphate + D-Alanyl-D-alanine (R01150, EC 6.3.2.4). Catalysed by D-alanine-D-alanine ligase: GFC30_3319.
* di-trans,poly-cis-Undecaprenol => di-trans,poly-cis-Undecaprenyl phosphate. ATP + di-trans,poly-cis-Undecaprenol <=> ADP + di-trans,poly-cis-Undecaprenyl phosphate (R05626, EC 2.7.1.66). Catalysed by undecaprenol kinase: GFC30_2687.
* trans,trans-Farnesyl diphosphate => di-trans,poly-cis-Undecaprenyl diphosphate. trans,trans-Farnesyl diphosphate + 8 Isopentenyl diphosphate <=> di-trans,poly-cis-Undecaprenyl diphosphate + 8 Diphosphate (R06447, EC 2.5.1.31). Catalysed by undecaprenyl diphosphate synthase: uppS (GFC30_1547).
* di-trans,poly-cis-Undecaprenyl diphosphate => di-trans,poly-cis-Undecaprenyl phosphate. di-trans,poly-cis-Undecaprenyl diphosphate + H2O <=> di-trans,poly-cis-Undecaprenyl phosphate + Orthophosphate (R05627, EC 3.6.1.27). Catalysed by undecaprenyl-diphosphatase: GFC30_2729, uppP (GFC30_946).

Other genes on the map
* ponA (GFC30_2358): penicillin-binding protein 1A/1B [K05366; EC 2.4.99.28, 3.4.16.4]
* GFC30_319: penicillin-binding, 1A family protein [K21464; EC 2.4.99.28, 3.4.16.4]
* GFC30_1377: cell cycle family protein [K03588; EC 2.4.99.28]
* mrdB (GFC30_1420): rod shape-determining protein RodA [K03588; EC 2.4.99.28]
* GFC30_1169: cell cycle family protein [K05837; EC 2.4.99.28]
* GFC30_1415: PASTA domain protein [K08724]
* GFC30_1416: stage V sporulation protein [K08384]
* (sporulation-specific: penicillin-binding protein)
* GFC30_2652: penicillin binding transpeptidase domain protein [K21465]
* dacA (GFC30_189): D-alanyl-D-alanine carboxypeptidase dacA [K07258; EC 3.4.16.4]
* dacB (GFC30_2478): D-alanyl-D-alanine carboxypeptidase dacB [K07258; EC 3.4.16.4]
* GFC30_2508: D-alanyl-D-alanine carboxypeptidase family protein [K07258; EC 3.4.16.4]
* GFC30_1875: D-alanyl-D-alanine carboxypeptidase family protein [K07260; EC 3.4.17.14]
* GFC30_3095: penicillin binding transpeptidase domain protein [K03693]

Name of this pathway: Peptidoglycan biosynthesis - Anoxybacteroides amylolyticum
KEGG pathway aamy00550
Class: Metabolism > Glycan biosynthesis and metabolism

Peptidoglycan is a macromolecule made of long aminosugar strands cross-linked by short peptides. It forms the cell wall in bacteria surrounding the cytoplasmic membrane. The glycan strands are typically comprised of repeating N-acetylglucosamine (GlcNAc) and N-acetylmuramic acid (MurNAc) disaccharides. Each MurNAc is linked to a peptide of three to five amino acid residues. Disaccharide subunits are first assembled on the cytoplasmic side of the bacterial membrane on a polyisoprenoid anchor (lipid I and II). Polymerization of disaccharide subunits by transglycosylases and cross-linking of glycan strands by transpeptidases occur on the other side of the membrane. Bacterial cell wall biosynthesis inhibitors form a major class of antibiotics.
